Organism: Secale cereale
Source: MapMan bin assignment (PLAZA 5.0)

Genes assigned to this bin (1):
- GWHGASIY010484

MapMan bin: Protein biosynthesis > ribosome biogenesis > large ribosomal subunit (LSU) > LSU processome > 60S ribosomal subunit cytoplasmic maturation > maturation factor (Sdo1)
Identifier: 17.1.2.2.3.5
Parent bin: Protein biosynthesis > ribosome biogenesis > large ribosomal subunit (LSU) > LSU processome > 60S ribosomal subunit cytoplasmic maturation
